Glycosylphosphatidylinositol-anchor biosynthesis in Stercorarius parasiticus

Class: Glycolipid biosynthesis. Proteins placed by automatic annotation (unreviewed entries).

Member: phosphatidylinositol N-acetylglucosaminyltransferase (EC 2.4.1.198). Genes: Piga (STEPAR_R03498, A0A7K9FC93)
  a 1,2-diacyl-sn-glycero-3-phospho-(1D-myo-inositol) + UDP-N-acetyl-alpha-D-glucosamine = a 6-(N-acetyl-alpha-D-glucosaminyl)-1-(1,2-diacyl-sn-glycero-3-phospho)-1D-myo-inositol + UDP + H(+) [RHEA:14789]
Other members. Genes: Pigs (STEPAR_R07641, A0A7K9F4V6), Pigf (STEPAR_R04717, A0A7K9F5A2), Pigp (STEPAR_R14363, A0A7K9F8M1), Pigu (STEPAR_R00878, A0A7K9FBR3), Pigc (STEPAR_R13055, A0A7K9FDK8), Pigx (STEPAR_R11765, A0A7K9FM75), Pigl (STEPAR_R00176, A0A7K9FNG7), Pigm (STEPAR_R00871, A0A7K9FNM0), Pigh (STEPAR_R11242, A0A7K9FRL9), Pigk (STEPAR_R04875, A0A7K9FUE7), Pign (STEPAR_R04526, A0A7K9FWX4), Pigw (STEPAR_R01633, A0A7K9FZ35), Pigv (STEPAR_R01302, A0A7K9G1B1), Pigo (STEPAR_R06705, A0A7K9G1F1)
